Pathway: Benzoate degradation - Serinicoccus hydrothermalis
KEGG pathway serj00362
Organism: Serinicoccus hydrothermalis (Prokaryotes > Bacteria > Actinomycetota > Serinicoccus)
Projected from a reference pathway through KEGG orthologs, so not all of it need apply to this organism.
Class: Metabolism > Xenobiotics biodegradation and metabolism

[Reactions]
2-Oxo-2,3-dihydrofuran-5-acetate => 3-Oxoadipate. 2-Oxo-2,3-dihydrofuran-5-acetate + H2O <=> 3-Oxoadipate (R02991, EC 3.1.1.24). Catalysed by 3-oxoadipate enol-lactonase: SGUI_2571.
Catechol => 2-Hydroxymuconate semialdehyde. Catechol + Oxygen <=> 2-Hydroxymuconate semialdehyde (R00816, EC 1.13.11.2). Catalysed by catechol 2,3-dioxygenase: SGUI_0465.
2-Maleylacetate => 3-Oxoadipate. 3-Oxoadipate + NAD+ <=> 2-Maleylacetate + NADH + H+ (R02988, EC 1.3.1.32). Catalysed by maleylacetate reductase: SGUI_0655.
2-Maleylacetate => 3-Oxoadipate. 3-Oxoadipate + NADP+ <=> 2-Maleylacetate + NADPH + H+ (R02989, EC 1.3.1.32). Catalysed by maleylacetate reductase: SGUI_0655.
3-Hydroxypimeloyl-CoA => 3-Oxopimeloyl-CoA. 3-Hydroxypimeloyl-CoA + NAD+ <=> 3-Oxopimeloyl-CoA + NADH + H+ (R05305, EC 1.1.1.35). Catalysed by 3-hydroxyacyl-CoA dehydrogenase / enoyl-CoA hydratase / 3-hydroxybutyryl-CoA epimerase: SGUI_0783.
Glutaryl-CoA => Crotonoyl-CoA. Glutaryl-CoA + Electron-transferring flavoprotein <=> Crotonoyl-CoA + Reduced electron-transferring flavoprotein + CO2 (R02488, EC 1.3.8.6). Catalysed by glutaryl-CoA dehydrogenase: SGUI_0749, SGUI_2170.
Crotonoyl-CoA => (S)-3-Hydroxybutanoyl-CoA. (S)-3-Hydroxybutanoyl-CoA <=> Crotonoyl-CoA + H2O (R03026, EC 4.2.1.17). Catalysed by enoyl-CoA hydratase: SGUI_1218; 3-hydroxyacyl-CoA dehydrogenase / enoyl-CoA hydratase / 3-hydroxybutyryl-CoA epimerase: SGUI_0783.
(S)-3-Hydroxybutanoyl-CoA => Acetoacetyl-CoA. (S)-3-Hydroxybutanoyl-CoA + NADP+ <=> Acetoacetyl-CoA + NADPH + H+ (R01976, EC 1.1.1.157). Catalysed by 3-hydroxybutyryl-CoA dehydrogenase: SGUI_1238, SGUI_1629.
Acetoacetyl-CoA => Acetyl-CoA. 2 Acetyl-CoA <=> CoA + Acetoacetyl-CoA (R00238, EC 2.3.1.9). Catalysed by acetyl-CoA C-acetyltransferase: SGUI_0346, SGUI_0784, SGUI_1232, SGUI_1322, SGUI_2851.
3-Sulfocatechol => 2-Hydroxymuconate. 3-Sulfocatechol + Oxygen + H2O <=> 2-Hydroxymuconate + Sulfite (R07795, EC 1.13.11.2). Catalysed by catechol 2,3-dioxygenase: SGUI_0465.
